Pathway: Ribosome biogenesis in eukaryotes - Amycolatopsis mongoliensis
KEGG pathway amog03008
Organism: Amycolatopsis mongoliensis (Prokaryotes > Bacteria > Actinomycetota > Amycolatopsis)
Genes are placed on KEGG's reference pathway by orthology. The organism may not use every step.
Class: Genetic Information Processing > Translation

Ribosomes are the cellular factories responsible for making proteins. In eukaryotes, ribosome biogenesis involves the production and correct assembly of four rRNAs and about 80 ribosomal proteins. It requires hundreds of factors not present in the mature particle. In the absence of these proteins, ribosome biogenesis is stalled and cell growth is terminated even under optimal growth conditions. The primary pre-rRNA transcript is assembled into the 90S pre-ribosome, which contains both 40S and 60S assembly factors. Within this complex, the pre-rRNA is cleaved. pre-60S ribosomes are subjected to several sequential processing steps in the nucleoplasm involving numerous assembly intermediates before it is exported to the cytoplasm and matured into the 60S ribosomal subunit. The pre-40S ribosome is matured to the small ribosomal subunit in the cytoplasm by cleavage.

Genes:
* rnc (QRX60_01730): ribonuclease III [K03685; EC 3.1.26.3]
* orn (QRX60_23545): oligoribonuclease [K13288; EC 3.1.-.-]
* QRX60_00350: RIO1 family regulatory kinase/ATPase [K07178; EC 2.7.11.1]
